A KEGG organism pathway
Organism: Pseudoalteromonas piratica (Prokaryotes > Bacteria > other Gammaproteobacteria > Pseudoalteromonas)
The steps and any description are KEGG's general ones. This genome's genes are matched to them by orthology.

[Reaction sequence 1]
(1) Oxaloacetate + Propanoyl-CoA <=> 2-Methylcitrate. 2-Methylcitrate + CoA <=> Propanoyl-CoA + Oxaloacetate + H2O (R00931, EC 2.3.3.5). Catalysed by 2-methylcitrate synthase: OM33_11285.
(2) 2-Methylcitrate => 2-Methyl-trans-aconitate. 2-Methylcitrate <=> 2-Methyl-trans-aconitate + H2O (R11263, EC 4.2.1.117). Catalysed by 2-methylcitrate dehydratase (2-methyl-trans-aconitate forming): OM33_11280.
(3) 2-Methyl-trans-aconitate <=> (Z)-But-2-ene-1,2,3-tricarboxylate (R11264, EC 5.3.3.-). Catalysed by 2-methylaconitate isomerase: OM33_11275.
(4) (Z)-But-2-ene-1,2,3-tricarboxylate <=> (2S,3R)-3-Hydroxybutane-1,2,3-tricarboxylate. (2S,3R)-3-Hydroxybutane-1,2,3-tricarboxylate <=> (Z)-But-2-ene-1,2,3-tricarboxylate + H2O (R04425, EC 4.2.1.99). Catalysed by aconitate hydratase 2 / 2-methylisocitrate dehydratase: OM33_17740.
(5) (2S,3R)-3-Hydroxybutane-1,2,3-tricarboxylate <=> Succinate. (2S,3R)-3-Hydroxybutane-1,2,3-tricarboxylate <=> Pyruvate + Succinate (R00409, EC 4.1.3.30). Catalysed by isocitrate/methylisocitrate lyase: OM33_15335; methylisocitrate lyase: prpB (OM33_11290).
(6) Succinate => Fumarate. Quinone + Succinate <=> Hydroquinone + Fumarate (R02164, EC 1.3.5.1). Catalysed by succinate dehydrogenase flavoprotein subunit: sdhA (OM33_10955); succinate dehydrogenase iron-sulfur subunit: sdhB (OM33_10950); succinate dehydrogenase cytochrome b subunit: sdhC (OM33_10965); succinate dehydrogenase membrane anchor subunit: sdhD (OM33_10960).
(7) Fumarate => (S)-Malate. (S)-Malate <=> Fumarate + H2O (R01082, EC 4.2.1.2). Catalysed by fumarate hydratase, class I: OM33_09325.
(8) (S)-Malate => Oxaloacetate. (S)-Malate + NAD+ <=> Oxaloacetate + NADH + H+ (R00342, EC 1.1.1.37). Catalysed by malate dehydrogenase: OM33_13805.

[Further reactions]
  Propenoyl-CoA <=> 3-Hydroxypropionyl-CoA. 3-Hydroxypropionyl-CoA <=> Propenoyl-CoA + H2O (R03045, EC 4.2.1.17). Catalysed by 3-hydroxyacyl-CoA dehydrogenase / enoyl-CoA hydratase / 3-hydroxybutyryl-CoA epimerase: fadJ (OM33_07315); 3-hydroxyacyl-CoA dehydrogenase / enoyl-CoA hydratase / 3-hydroxybutyryl-CoA epimerase / enoyl-CoA isomerase: fadB (OM33_03280).
  3-Oxopropanoate => Acetyl-CoA. 3-Oxopropanoate + CoA + NAD+ <=> Acetyl-CoA + CO2 + NADH + H+ (R00705, EC 1.2.1.18, 1.2.1.27). Catalysed by malonate-semialdehyde dehydrogenase (acetylating) / methylmalonate-semialdehyde dehydrogenase: OM33_10725.
  3-Oxopropanoate => Acetyl-CoA. 3-Oxopropanoate + CoA + NADP+ <=> Acetyl-CoA + CO2 + NADPH + H+ (R00706, EC 1.2.1.18). Catalysed by malonate-semialdehyde dehydrogenase (acetylating) / methylmalonate-semialdehyde dehydrogenase: OM33_10725.
  Propanoyl-CoA <=> Propionyladenylate. Propionyladenylate + CoA <=> AMP + Propanoyl-CoA (R00926, EC 6.2.1.1, 6.2.1.17). Catalysed by acetyl-CoA synthetase: OM33_06380; propionyl-CoA synthetase: prpE (OM33_19620).
  Propionyladenylate <=> Propanoate. ATP + Propanoate <=> Diphosphate + Propionyladenylate (R01354, EC 6.2.1.1, 6.2.1.17). Catalysed by acetyl-CoA synthetase: OM33_06380; propionyl-CoA synthetase: prpE.
  Propanoyl phosphate <=> Propanoyl-CoA. Propanoyl-CoA + Orthophosphate <=> Propanoyl phosphate + CoA (R00921, EC 2.3.1.8). Catalysed by phosphate acetyltransferase: OM33_09690.
  Thiamin diphosphate + 2-Oxobutanoate => 2-(alpha-Hydroxypropyl)thiamine diphosphate. 2-Oxobutanoate + Thiamin diphosphate <=> 2-(alpha-Hydroxypropyl)thiamine diphosphate + CO2 (R10996, EC 1.2.4.4). Catalysed by 2-oxoisovalerate dehydrogenase E1 component subunit alpha: OM33_10875; 2-oxoisovalerate dehydrogenase E1 component subunit beta: OM33_10870.
  2-(alpha-Hydroxypropyl)thiamine diphosphate + Enzyme N6-(lipoyl)lysine <=> Enzyme N6-(S-propyldihydrolipoyl)lysine + Thiamin diphosphate (R10997, EC 1.2.4.4). Catalysed by 2-oxoisovalerate dehydrogenase E1 component subunit alpha: OM33_10875; 2-oxoisovalerate dehydrogenase E1 component subunit beta: OM33_10870.
  Enzyme N6-(S-propyldihydrolipoyl)lysine => Enzyme N6-(dihydrolipoyl)lysine + Propanoyl-CoA. Propanoyl-CoA + Enzyme N6-(dihydrolipoyl)lysine <=> CoA + Enzyme N6-(S-propyldihydrolipoyl)lysine (R10998, EC 2.3.1.168). Catalysed by 2-oxoisovalerate dehydrogenase E2 component (dihydrolipoyl transacylase): OM33_10865.
  Enzyme N6-(dihydrolipoyl)lysine => Enzyme N6-(lipoyl)lysine. Enzyme N6-(dihydrolipoyl)lysine + NAD+ <=> Enzyme N6-(lipoyl)lysine + NADH + H+ (R07618, EC 1.8.1.4). Catalysed by dihydrolipoyl dehydrogenase: OM33_13845.
  Propanoate <=> Propanoyl phosphate. ATP + Propanoate <=> ADP + Propanoyl phosphate (R01353, EC 2.7.2.1). Catalysed by acetate kinase: OM33_09695.
  Propenoyl-CoA => Propanoyl-CoA. Propanoyl-CoA + NADP+ <=> Propenoyl-CoA + NADPH + H+ (R00919, EC 1.3.1.-). Catalysed by acrylyl-CoA reductase (NADPH): OM33_16720.
  Acetyl-CoA => Malonyl-CoA. ATP + Acetyl-CoA + HCO3- <=> ADP + Orthophosphate + Malonyl-CoA (R00742, EC 6.4.1.2). Catalysed by acetyl-CoA carboxylase, biotin carboxylase subunit: OM33_01220; acetyl-CoA carboxylase carboxyl transferase subunit alpha: OM33_12745; acetyl-CoA carboxylase carboxyl transferase subunit beta: OM33_13025; acetyl-CoA carboxylase biotin carboxyl carrier protein: OM33_01215.
  (S)-Methylmalonate semialdehyde => Propanoyl-CoA. (S)-Methylmalonate semialdehyde + CoA + NAD+ <=> Propanoyl-CoA + CO2 + NADH + H+ (R00935, EC 1.2.1.27). Catalysed by malonate-semialdehyde dehydrogenase (acetylating) / methylmalonate-semialdehyde dehydrogenase: OM33_10725.
  Succinate <=> Succinyl-CoA. ATP + Succinate + CoA <=> ADP + Orthophosphate + Succinyl-CoA (R00405, EC 6.2.1.5). Catalysed by succinyl-CoA synthetase alpha subunit: OM33_10930; succinyl-CoA synthetase beta subunit: sucC (OM33_10935).
  Glycerone phosphate => Methylglyoxal. Glycerone phosphate <=> Methylglyoxal + Orthophosphate (R01016, EC 4.2.3.3). Catalysed by methylglyoxal synthase: OM33_08055.
  Methylglyoxal => Hydroxyacetone. Methylglyoxal + NADPH + H+ <=> Hydroxyacetone + NADP+ (R02528, EC 1.1.1.-). Catalysed by NADP-dependent alcohol dehydrogenase: OM33_02915.

The pathway described above: Propanoate metabolism - Pseudoalteromonas piratica
KEGG pathway pseo00640
Class: Metabolism > Carbohydrate metabolism

[Modules complete in this genome]
  Methylcitrate cycle (M00982)
